Organism: Populus trichocarpa
Source: MapMan bin assignment (PLAZA 5.0)

Factor (1):
- LOC7466282 (DNA cross-link repair protein SNM1)

DsDNA helicase (1):
- LOC7474569 (uncharacterized LOC7474569)

MapMan bin: DNA damage response > interstrand crosslink (ICL) repair
Identifier: 14.8
Parent bin: DNA damage response
Child terms with annotated genes: DNA damage response > interstrand crosslink (ICL) repair > repair factor (SNM) (1); DNA damage response > interstrand crosslink (ICL) repair > dsDNA helicase (FANCJ) (1)
